Pathway: RNA degradation - Caldimonas brevitalea
KEGG pathway pbh03018
Organism: Caldimonas brevitalea (Prokaryotes > Bacteria > Betaproteobacteria > Caldimonas)
Projected from a reference pathway through KEGG orthologs, so not all of it need apply to this organism.
Class: Genetic Information Processing > Folding, sorting and degradation

The correct processing, quality control and turnover of cellular RNA molecules are critical to many aspects in the expression of genetic information. In eukaryotes, two major pathways of mRNA decay exist and both pathways are initiated by poly(A) shortening of the mRNA. In the 5' to 3' pathway, this is followed by decapping which then permits the 5' to 3' exonucleolytic degradation of transcripts. In the 3' to 5' pathway, the exosome, a large multisubunit complex, plays a key role. The exosome exists in archaeal cells, too. In bacteria, endoribonuclease E, a key enzyme involved in RNA decay and processing, organizes a protein complex called degradosome. RNase E or R interacts with the phosphate-dependent exoribonuclease polynucleotide phosphorylase, DEAD-box helicases, and additional factors in the RNA-degrading complex.

## Genes
nudH (AAW51_4603): RNA pyrophosphohydrolase [K08311; EC 3.6.1.-]
rne (AAW51_4457): ribonuclease E [K08300; EC 3.1.26.12]
AAW51_3282: enolase [K01689; EC 4.2.1.11]
pnp (AAW51_1732): polynucleotide phosphorylase/polyadenylase [K00962; EC 2.7.7.8]
AAW51_2373: RNA helicase [K11927; EC 5.6.2.7]
rhlE (AAW51_3332): RNA helicase [K11927; EC 5.6.2.7]
AAW51_4484: ATP-dependent RNA helicase [K11927; EC 5.6.2.7]
rnr (AAW51_2302): ribonuclease R [K12573; EC 3.1.13.1]
recQ (AAW51_0173): ATP-dependent DNA helicase RecQ [K03654; EC 5.6.2.4]
recQ (AAW51_1167): ATP-dependent DNA helicase RecQ [K03654; EC 5.6.2.4]
recQ (AAW51_3435): ATP-dependent DNA helicase RecQ [K03654; EC 5.6.2.4]
recQ (AAW51_3951): ATP-dependent DNA helicase RecQ [K03654; EC 5.6.2.4]
rho (AAW51_2234): transcription termination factor Rho [K03628]
dnaK (AAW51_1925): molecular chaperone DnaK [K04043]
groEL (AAW51_4518): molecular chaperone GroEL [K04077; EC 5.6.1.7]
hfq (AAW51_2294): RNA-binding protein Hfq [K03666]
ppk (AAW51_1410): polyphosphate kinase [K00937; EC 2.7.4.1]
pcnB (AAW51_3762): poly(A) polymerase [K00970; EC 2.7.7.19]
